Organism: Erwinia piriflorinigrans CFBP 5888. Proteins placed by automatic annotation (unreviewed entries).

Sub-pathway: D-ribose 5-phosphate from beta-D-ribopyranose
Step 1 of 2: D-ribose pyranase (EC 5.4.99.62). Genes: rbsD (EPIR_0015, V5Z2M4)
  beta-D-ribopyranose = beta-D-ribofuranose [RHEA:25432]
Step 2 of 2: ribokinase (EC 2.7.1.15). Genes: rbsK (EPIR_0019, V5Z2Z8)
  D-ribose + ATP = D-ribose 5-phosphate + ADP + H(+) [RHEA:13697]

Pathway: D-ribose degradation (carbohydrate metabolism) in Erwinia piriflorinigrans CFBP 5888.
